Organism: Candidatus Liberibacter solanacearum. Proteins placed by automatic annotation (unreviewed entries).

Sub-pathway: glycine from L-serine
Step 1 of 1: glycine hydroxymethyltransferase (EC 2.1.2.1). Genes: glyA (DJ66_1107, A0A095BF27)
  (6R)-5,10-methylene-5,6,7,8-tetrahydrofolate + glycine + H2O = (6S)-5,6,7,8-tetrahydrofolate + L-serine [RHEA:15481]

Pathway: glycine biosynthesis (amino-acid biosynthesis) in Candidatus Liberibacter solanacearum.
